Organism: Pisum sativum
Source: MapMan bin assignment (PLAZA 5.0)

Genes assigned to this bin (1):
- Psat2g134040

MapMan bin: Cytoskeleton organisation > microfilament network > actin polymerisation > SCAR/WAVE ARP2/3-activating complex > component BRK1
Identifier: 20.2.2.2.3
Parent bin: Cytoskeleton organisation > microfilament network > actin polymerisation > SCAR/WAVE ARP2/3-activating complex
